MapMan bin: Carbohydrate metabolism > gluconeogenesis > pyruvate orthophosphate dikinase activity > pyruvate orthophosphate dikinase
Species: Salvia bowleyana
Database: MapMan bin assignment (PLAZA 5.0)
Identifier: 3.10.2.1
Parent bin: Carbohydrate metabolism > gluconeogenesis > pyruvate orthophosphate dikinase activity

Genes assigned to this bin (1):
- SalBow2G1708
